# Protein modification > glycosylation > O-linked glycosylation > hydroxyproline O-linked glycosylation > arabinosyltransferase (RRA)

Organism: Dioscorea dumetorum
Source: MapMan bin assignment (PLAZA 5.0)

Genes assigned to this bin (3):
- DDU273G0174
- DDU394G0040
- DDU801G0045

Identifier: 18.1.2.1.4
Parent bin: Protein modification > glycosylation > O-linked glycosylation > hydroxyproline O-linked glycosylation
